Pathway: Terpenoid backbone biosynthesis - Flavobacterium ammoniigenes
KEGG pathway fan00900
Organism: Flavobacterium ammoniigenes (Prokaryotes > Bacteria > Bacteroidota > Flavobacterium)
Derived from the reference map by orthology, which does not show that the pathway is active here.
Class: Metabolism > Metabolism of terpenoids and polyketides

C10-C20 isoprenoid biosynthesis, bacteria (module M00364, complete in this genome):
Step 1: Dimethylallyl diphosphate + Isopentenyl diphosphate => Geranyl diphosphate. Dimethylallyl diphosphate + Isopentenyl diphosphate <=> Diphosphate + Geranyl diphosphate (R01658, EC 2.5.1.1). Catalysed by geranylgeranyl diphosphate synthase, type II: GENT5_07310.
Step 2: Geranyl diphosphate + Isopentenyl diphosphate => trans,trans-Farnesyl diphosphate. Geranyl diphosphate + Isopentenyl diphosphate <=> Diphosphate + trans,trans-Farnesyl diphosphate (R02003, EC 2.5.1.10). Catalysed by geranylgeranyl diphosphate synthase, type II: GENT5_07310.
Step 3: trans,trans-Farnesyl diphosphate + Isopentenyl diphosphate => Geranylgeranyl diphosphate. trans,trans-Farnesyl diphosphate + Isopentenyl diphosphate <=> Diphosphate + Geranylgeranyl diphosphate (R02061, EC 2.5.1.29). Catalysed by geranylgeranyl diphosphate synthase, type II: GENT5_07310.

C5 isoprenoid biosynthesis, mevalonate pathway (module M00095, partly present):
Step 1: Acetyl-CoA <=> Acetoacetyl-CoA. 2 Acetyl-CoA <=> CoA + Acetoacetyl-CoA (R00238, EC 2.3.1.9). Catalysed by acetyl-CoA C-acetyltransferase: GENT5_17450.
Step 2: Acetoacetyl-CoA + Acetyl-CoA => (S)-3-Hydroxy-3-methylglutaryl-CoA. (S)-3-Hydroxy-3-methylglutaryl-CoA + CoA <=> Acetyl-CoA + H2O + Acetoacetyl-CoA (R01978, EC 2.3.3.10). Catalysed by hydroxymethylglutaryl-CoA synthase: mvaS (GENT5_04130).
Step 3: (S)-3-Hydroxy-3-methylglutaryl-CoA => (R)-Mevalonate. Reaction R02082. No gene is listed for this step.
Step 4: (R)-Mevalonate => (R)-5-Phosphomevalonate. ATP + (R)-Mevalonate <=> ADP + (R)-5-Phosphomevalonate (R02245, EC 2.7.1.36). Catalysed by mevalonate kinase: mvaK (GENT5_07920).
Step 5: (R)-5-Phosphomevalonate => (R)-5-Diphosphomevalonate. Reaction R03245. No gene is listed for this step.
Step 6: (R)-5-Diphosphomevalonate => Isopentenyl diphosphate. ATP + (R)-5-Diphosphomevalonate <=> ADP + Orthophosphate + Isopentenyl diphosphate + CO2 (R01121, EC 4.1.1.33). Catalysed by diphosphomevalonate decarboxylase: mvaD (GENT5_07930).
Step 7: Isopentenyl diphosphate <=> Dimethylallyl diphosphate (R01123, EC 5.3.3.2). Catalysed by isopentenyl-diphosphate Delta-isomerase: idi (GENT5_10540).

Further reactions:
  (S)-3-Hydroxy-3-methylglutaryl-CoA <=> (R)-Mevalonate. (R)-Mevalonate + CoA + 2 NAD+ <=> (S)-3-Hydroxy-3-methylglutaryl-CoA + 2 NADH + 2 H+ (R02081, EC 1.1.1.88). Catalysed by hydroxymethylglutaryl-CoA reductase: mvaA (GENT5_08230).
  D-Glyceraldehyde 3-phosphate + Pyruvate <=> 1-Deoxy-D-xylulose 5-phosphate. Pyruvate + D-Glyceraldehyde 3-phosphate <=> 1-Deoxy-D-xylulose 5-phosphate + CO2 (R05636, EC 2.2.1.7). Catalysed by 1-deoxy-D-xylulose-5-phosphate synthase: dxs (GENT5_03050).
  trans,trans-Farnesyl diphosphate => di-trans,poly-cis-Undecaprenyl diphosphate. trans,trans-Farnesyl diphosphate + 8 Isopentenyl diphosphate <=> di-trans,poly-cis-Undecaprenyl diphosphate + 8 Diphosphate (R06447, EC 2.5.1.31). Catalysed by undecaprenyl diphosphate synthase: uppS (GENT5_02150).
  trans,trans-Farnesyl diphosphate => all-trans-Octaprenyl diphosphate. trans,trans-Farnesyl diphosphate + 5 Isopentenyl diphosphate <=> all-trans-Octaprenyl diphosphate + 5 Diphosphate (R09248, EC 2.5.1.90). Catalysed by octaprenyl-diphosphate synthase: GENT5_01600.

Modules complete in this genome:
  C10-C20 isoprenoid biosynthesis, bacteria (M00364)
